A KEGG organism pathway
Organism: Bacillus velezensis YAU B9601-Y2 (Prokaryotes > Bacteria > Bacilli > Bacillus)
The steps and any description are KEGG's general ones. This genome's genes are matched to them by orthology.

## Reactions
* 5-Oxoproline => L-Glutamate. ATP + 5-Oxoproline + 2 H2O <=> ADP + Orthophosphate + L-Glutamate (R00251, EC 3.5.2.9). Catalysed by 5-oxoprolinase (ATP-hydrolysing) subunit A: ycsF (BANAU_0365).
* Glutathione => Glutathione disulfide. Hydrogen peroxide + 2 Glutathione <=> Glutathione disulfide + 2 H2O (R00274, EC 1.11.1.9). Catalysed by glutathione peroxidase: bsaA (BANAU_2110).
* Glutathione => Cys-Gly + L-Glutamate. Glutathione + H2O <=> Cys-Gly + L-Glutamate (R00494, EC 3.4.19.13). Catalysed by gamma-glutamyltranspeptidase / glutathione hydrolase: ggt (BANAU_1979).
* Cys-Gly => Glycine + L-Cysteine. Cys-Gly + H2O <=> L-Cysteine + Glycine (R00899, EC 3.4.11.1). Catalysed by leucyl aminopeptidase: yuiE (BANAU_3099).
* Glutathione + L-Amino acid => (5-L-Glutamyl)-L-amino acid + Cys-Gly. Glutathione + L-Amino acid <=> Cys-Gly + (5-L-Glutamyl)-L-amino acid (R01262, EC 2.3.2.2). Catalysed by gamma-glutamyltranspeptidase / glutathione hydrolase: ggt.
* R-S-Glutathione => R-S-Cysteinylglycine + L-Glutamate. R-S-Glutathione + H2O <=> R-S-Cysteinylglycine + L-Glutamate (R03916, EC 2.3.2.2). Catalysed by gamma-glutamyltranspeptidase / glutathione hydrolase: ggt.
* R-S-Cysteinylglycine => S-Substituted L-cysteine + Glycine. R-S-Cysteinylglycine + H2O <=> S-Substituted L-cysteine + Glycine (R04951, EC 3.4.11.1). Catalysed by leucyl aminopeptidase: yuiE.
* Glutathione <=> Cys-Gly + 5-Oxoproline (R11861, EC 4.3.2.7). Catalysed by glutathione-specific gamma-glutamylcyclotransferase: ykqA (BANAU_1360).
* NADP+ => NADPH. Isocitrate + NADP+ <=> 2-Oxoglutarate + CO2 + NADPH + H+ (R00267, EC 1.1.1.42). Catalysed by isocitrate dehydrogenase: citC (BANAU_2832).
* NADP+ => NADPH. 6-Phospho-D-gluconate + NADP+ <=> D-Ribulose 5-phosphate + CO2 + NADPH + H+ (R01528, EC 1.1.1.44). Catalysed by 6-phosphogluconate dehydrogenase: gnd (BANAU_2370).
* NADP+ => NADPH. beta-D-Glucose 6-phosphate + NADP+ <=> D-Glucono-1,5-lactone 6-phosphate + NADPH + H+ (R02736, EC 1.1.1.363, 1.1.1.49). Catalysed by glucose-6-phosphate 1-dehydrogenase: zwf (BANAU_2369).
* Putrescine => Spermidine. S-Adenosylmethioninamine + Putrescine <=> 5'-Methylthioadenosine + Spermidine (R01920, EC 2.5.1.16). Catalysed by spermidine synthase: speE (BANAU_3645).
* Cadaverine => Aminopropylcadaverine. S-Adenosylmethioninamine + Cadaverine <=> 5'-Methylthioadenosine + Aminopropylcadaverine (R08359, EC 2.5.1.16). Catalysed by spermidine synthase: speE.

Name of this pathway: Glutathione metabolism - Bacillus velezensis YAU B9601-Y2
KEGG pathway bya00480
Class: Metabolism > Metabolism of other amino acids
